Pentose phosphate pathway in Aeromonas hydrophila subsp. hydrophila ATCC 7966

Class: Carbohydrate degradation. Proteins placed by automatic annotation (unreviewed entries).

Sub-pathway: D-glyceraldehyde 3-phosphate and beta-D-fructose 6-phosphate from D-ribose 5-phosphate and D-xylulose 5-phosphate (non-oxidative stage)
Step 2 of 3: transaldolase (EC 2.2.1.2). Genes: tal (AHA_3140, A0KMY9)
  D-sedoheptulose 7-phosphate + D-glyceraldehyde 3-phosphate = D-erythrose 4-phosphate + beta-D-fructose 6-phosphate [RHEA:17053]
